D-ribose degradation in Nonomuraea jabiensis

Class: Carbohydrate metabolism. Proteins placed by automatic annotation (unreviewed entries).

Sub-pathway: D-ribose 5-phosphate from beta-D-ribopyranose
Step 1 of 2: D-ribose pyranase (EC 5.4.99.62). Genes: rbsD (HD596_006012, A0A7W9G8U6), rbsD (HD596_009536, A0A7W9GFB4)
  beta-D-ribopyranose = beta-D-ribofuranose [RHEA:25432]
Step 2 of 2: ribokinase (EC 2.7.1.15). Genes: rbsK (HD596_006013, A0A7W9G8S2), rbsK (HD596_009537, A0A7W9GFS1), rbsK (HD596_010977, A0A7W9GIK1)
  D-ribose + ATP = D-ribose 5-phosphate + ADP + H(+) [RHEA:13697]
